NADPH repair (eukaryotes)

Organism: Brassica rapa ssp. Pekinensis
Source: ChinesecabbageCyc enzyme list, placed on PMN pathways by enzyme name (computationally predicted pathway/genome database)

Identifier: PWY-8137
Pathway class: Generation of Precursor Metabolites and Energy
Expected taxonomic range: Eukaryota
References: PMID 21994945

Summary (from the reference record of this pathway):
NADPHX is a hydrated form of NADPH, where the hydroxyl group is attached at position 6 of the nicotinamide moiety. NAD(P)H spontaneously hydrates to both the (6S)- and (6R)- isomers. NADHX and NADPHX are inhibitors of several dehydrogenases [PMID 9851831] and it is thus important to eliminate them. This is achieved in eukaryotes by the combined action of two enzymes: EC 4.2.1.93, converts (S)-NADPHX back to NADPH at the expense of ATP. Since both (S)-NADPHX and (R)-NADPHX are formed, but the dehydratase can only dehydrate the S-form, a second enzyme, EC 5.1.99.6, epimerizes the R form to a 60:40 ratio of S/R forms [PMID 21994945]. In prokaryotes the two activities are catalyzed by a single bifunctional enzyme. The dehydratase activity of the prokaryotic enzyme is ADP-dependent, unlike the ATP-dependent eukaryotic enzyme [PMID 21994945] (see NADPH repair (prokaryotes)).

Reactions in order:
1. NADPH + H2O => (S)-NADPHX (RXN-20457; spontaneous)
   follows step 2
2. ATP + (S)-NADPHX => NADPH + ADP + phosphate + H+ (EC 4.2.1.93; RXN-13139)
   enzyme: ATP-dependent NADPH-hydrate dehydratase, encoded by BRAA03G009020.3.5C, BRAA02G008100.3.5C
   follows step 4
3. NADPH + H2O => (R)-NADPHX (RXN-20456; spontaneous)
4. (R)-NADPHX => (S)-NADPHX (EC 5.1.99.6; RXN-13142)
   enzyme: NADPHX epimerase, encoded by BRAA03G026310.3.5C

Genes (3): BRAA03G009020.3.5C, BRAA02G008100.3.5C, BRAA03G026310.3.5C
